A KEGG organism pathway
Organism: Levilactobacillus namurensis (Prokaryotes > Bacteria > Bacilli > Levilactobacillus)
Genes are placed on KEGG's reference pathway by orthology. The organism may not use every step.

[Reactions]
L-Homoserine => O-Phospho-L-homoserine. ATP + L-Homoserine <=> ADP + O-Phospho-L-homoserine (R01771, EC 2.7.1.39). Catalysed by homoserine kinase: thrB (RIN67_10305).
Glycine <=> L-Serine. 5,10-Methylenetetrahydrofolate + Glycine + H2O <=> Tetrahydrofolate + L-Serine (R00945, EC 2.1.2.1). Catalysed by glycine hydroxymethyltransferase: glyA (RIN67_04710).
Dihydrolipoylprotein => Lipoylprotein. Dihydrolipoylprotein + NAD+ <=> Lipoylprotein + NADH + H+ (R03815, EC 1.8.1.4). Catalysed by dihydrolipoyl dehydrogenase: lpdA (RIN67_07755).
D-Glycerate => 2-Phospho-D-glycerate. D-Glycerate + ATP <=> 2-Phospho-D-glycerate + ADP (R08572, EC 2.7.1.165). Catalysed by glycerate 2-kinase: RIN67_12120.
2-Phospho-D-glycerate <=> 3-Phospho-D-glycerate (R01518, EC 5.4.2.11). Catalysed by 2,3-bisphosphoglycerate-dependent phosphoglycerate mutase: RIN67_02510, RIN67_10245.

[Other genes on the map]
RIN67_02875: glycine cleavage system protein H [K02437]
RIN67_04790: glycine cleavage system protein H [K02437]

This pathway is Glycine, serine and threonine metabolism - Levilactobacillus namurensis.
KEGG pathway lna00260
Class: Metabolism > Amino acid metabolism
